phaeogem Pleurocladia lacustris: heme b biosynthesis IV (Gram-positive bacteria)
Organism: Pleurocladia lacustris
3 reactions and 6 genes.

reaction | equation | compartment | EC | gene rule | PMID
Uroporphyrinogen-III carboxy-lyase | uroporphyrinogen-III + 4 H+ => coproporphyrinogen III + 4 CO2 | cytosol | - | (P_lacustris_contig117_1301_1) or (P_lacustris_contig117_1303_1) or (P_lacustris_contig1_33_1) or (P_lacustris_contig234_7007_1) | -
RXN-17517 | coproporphyrinogen III + 3 dioxygen => coproporphyrin III + 3 hydrogen peroxide | cytosol | - | P_lacustris_contig847_14987_1 | -
RXN-17518 | coproporphyrin III + Fe2+ => Fe-coproporphyrin III + 2 H+ | cytosol | - | P_lacustris_contig165_4155_1 | -

Genes: P_lacustris_contig847_14987_1, P_lacustris_contig165_4155_1, P_lacustris_contig117_1301_1, P_lacustris_contig117_1303_1, P_lacustris_contig1_33_1, P_lacustris_contig234_7007_1